Inorganic nutrients metabolism

Organism: Salvia hispanica
Source: Plant Reactome R-SHI-5368291; GO: metabolic process (GO:0008152)

Inferred computationally, by protein orthology, from the curated rice pathway; names of forms and residue numbers follow that pathway's proteins.

Part of: Metabolism and regulation
Child pathways:
- Ammonia assimilation cycle
- Cyanate degradation
- Nitrate assimilation
- Sulfate activation for sulfonation
- Response to iron deficiency

Genes (sub-pathways included) (27): g11021, g1105, g11056, g13536, g15044, g15716, g16922, g17403, g20087, g21584, g25914, g27365, g27501, g29569, g30794, g31829, g31832, g34087, g36137, g37746, g39279, g39769, g41047, g43372, g46022, g6135, g8992